A KEGG organism pathway
Organism: Passer montanus (Eurasian tree sparrow) (Eukaryotes > Animals > Birds > Passeriformes)
Genes are placed on KEGG's reference pathway by orthology. The organism may not use every step.

[Reaction sequence 1]
1) sn-Glycerol 3-phosphate => 1-Acyl-sn-glycerol 3-phosphate. sn-Glycerol 3-phosphate + Acyl-CoA <=> 1-Acyl-sn-glycerol 3-phosphate + CoA (R00851, EC 2.3.1.15). Catalysed by glycerol-3-phosphate O-acyltransferase 1/2: GPAM (120501985), GPAT2 (120505273); glycerol-3-phosphate O-acyltransferase 3/4: 120496053, 120496060, GPAT4 (120505358).
2) 1-Acyl-sn-glycerol 3-phosphate => Phosphatidate. Phosphatidate + CoA <=> 1-Acyl-sn-glycerol 3-phosphate + Acyl-CoA (R02241, EC 2.3.1.51). Catalysed by lysophosphatidate acyltransferase: AGPAT1 (120498395), AGPAT2 (120512362), 120513461; lysocardiolipin and lysophospholipid acyltransferase: LCLAT1 (120501287); lysophospholipid acyltransferase 1/2: MBOAT1 (120503573), MBOAT2 (120505299); lysophosphatidic acid acyltransferase / lysophosphatidylinositol acyltransferase: AGPAT4 (120506905), AGPAT3 (120511788); lysophosphatidiate acyltransferase: AGPAT5 (120502308).
3) Phosphatidate => 1,2-Diacyl-sn-glycerol. Phosphatidate + H2O <=> 1,2-Diacyl-sn-glycerol + Orthophosphate (R02239, EC 3.1.3.4). Catalysed by phospholipid phosphatase: PLPP2 (120498104), PLPP1 (120502327), PLPP3 (120503176); phosphatidate phosphatase LPIN: LPIN2 (120500735), LPIN1 (120505272), LPIN3 (120511308); diacylglycerol diphosphate phosphatase / phosphatidate phosphatase: PLPP4 (120502128), PLPP5 (120505164).
4) 1,2-Diacyl-sn-glycerol => Triacylglycerol. Triacylglycerol + CoA <=> 1,2-Diacyl-sn-glycerol + Acyl-CoA (R02251, EC 2.3.1.20). Catalysed by diacylglycerol O-acyltransferase 2: DGAT2 (120502902), 120508757.

[Reaction sequence 2]
1) Triacylglycerol => 1,2-Diacyl-sn-glycerol. Triacylglycerol + H2O <=> 1,2-Diacyl-sn-glycerol + Fatty acid (R02250, EC 3.1.1.3). Catalysed by bile salt-stimulated lipase: 120507539, 120512389; pancreatic triacylglycerol lipase: 120502169; pancreatic lipase-related protein 3: 120502168; patatin-like phospholipase domain-containing protein 2: 120507696, PNPLA2 (120511422); hepatic triacylglycerol lipase: LIPC (120509227); endothelial lipase: LIPG (120513707).
2) 1,2-Diacyl-sn-glycerol => 1-Acylglycerol. 1,2-Diacyl-sn-glycerol + H2O <=> 1-Acylglycerol + Fatty acid (R02687, EC 3.1.1.3). Catalysed by bile salt-stimulated lipase: 120507539, 120512389; pancreatic triacylglycerol lipase: 120502169; pancreatic lipase-related protein 3: 120502168; patatin-like phospholipase domain-containing protein 2: 120507696, PNPLA2; hepatic triacylglycerol lipase: LIPC; endothelial lipase: LIPG.
3) 1-Acylglycerol => Glycerol. 1-Acylglycerol + H2O <=> Glycerol + Fatty acid (R01351, EC 3.1.1.23). Catalysed by acylglycerol lipase: MGLL (120495636).

[Further reactions]
  Glycerol => sn-Glycerol 3-phosphate. ATP + Glycerol <=> ADP + sn-Glycerol 3-phosphate (R00847, EC 2.7.1.30). Catalysed by glycerol kinase: GK (120504524).
  1-Acylglycerol => 1-Acyl-sn-glycerol 3-phosphate. ATP + 1-Acylglycerol <=> ADP + 1-Acyl-sn-glycerol 3-phosphate (R02757, EC 2.7.1.94). Catalysed by acylglycerol kinase: AGK (120501578).
  1-Acylglycerol => 1,2-Diacyl-sn-glycerol. Acyl-CoA + 1-Acylglycerol <=> CoA + 1,2-Diacyl-sn-glycerol (R03755, EC 2.3.1.22). Catalysed by 2-acylglycerol O-acyltransferase 2: 120498848, MOGAT2 (120502904); 2-acylglycerol O-acyltransferase 1: MOGAT1 (120508555).
  1,2-Diacyl-sn-glycerol => Phosphatidate. ATP + 1,2-Diacyl-sn-glycerol <=> ADP + Phosphatidate (R02240, EC 2.7.1.107). Catalysed by diacylglycerol kinase (ATP): DGKZ (120500229), DGKD (120500944), DGKI (120501652), DGKB (120503742), DGKE (120505437), DGKH (120505757), 120511249, DGKK (120512690), DGKQ (120513590).
  Digalactosyl-diacylglycerol => 1,2-Diacyl-3-beta-D-galactosyl-sn-glycerol. Digalactosyl-diacylglycerol + H2O <=> 1,2-Diacyl-3-beta-D-galactosyl-sn-glycerol + D-Galactose (R04470, EC 3.2.1.22). Catalysed by alpha-galactosidase: GLA (120506164).
  Triacylglycerol => Fatty acid + 1,2-Diacyl-sn-glycerol. Glycerol + Fatty acid <=> Triacylglycerol (R01350, EC 3.1.1.34). Catalysed by lipoprotein lipase: LPL (120509453).
  1-Acylglycerol => 1,2-Diacyl-sn-glycerol. 2,3-Dehydroacyl-CoA + 1-Acylglycerol <=> CoA + 1,2-Diacyl-sn-glycerol (R03756, EC 2.3.1.22). Catalysed by 2-acylglycerol O-acyltransferase 2: 120498848, MOGAT2; 2-acylglycerol O-acyltransferase 1: MOGAT1.
  Glycerone => Glycerone phosphate. ATP + Glycerone <=> ADP + Glycerone phosphate (R01011, EC 2.7.1.29). Catalysed by triose/dihydroxyacetone kinase / FAD-AMP lyase (cyclizing): TKFC (120499593).
  Glycerol <=> D-Glyceraldehyde. Glycerol + NAD+ <=> D-Glyceraldehyde + NADH + H+ (R01036, EC 1.1.1.21). Catalysed by aldehyde reductase: 120501564, 120501565, 120501706, 120501716.
  D-Glyceraldehyde <=> D-Glycerate. D-Glyceraldehyde + NAD+ + H2O <=> D-Glycerate + NADH + H+ (R01752, EC 1.2.1.3). Catalysed by aldehyde dehydrogenase (NAD+): 120507694, ALDH3A2 (120507706), ALDH2 (120509795); aldehyde dehydrogenase family 9 member A1: ALDH9A1 (120512203); aldehyde dehydrogenase family 7 member A1: ALDH7A1 (120513570).
  D-Glycerate => 2-Phospho-D-glycerate. D-Glycerate + ATP <=> 2-Phospho-D-glycerate + ADP (R08572, EC 2.7.1.165). Catalysed by glycerate 2-kinase: GLYCTK (120495682).
  Glycerol <=> D-Glyceraldehyde. Glycerol + NADP+ <=> D-Glyceraldehyde + NADPH + H+ (R01041, EC 1.1.1.2, 1.1.1.21). Catalysed by alcohol dehydrogenase (NADP+): AKR1A1 (120503262); aldehyde reductase: 120501564, 120501565, 120501706, 120501716.

Name of this pathway: Glycerolipid metabolism - Passer montanus (Eurasian tree sparrow)
KEGG pathway pmoa00561
Class: Metabolism > Lipid metabolism

[Modules complete in this genome]
  Acylglycerol degradation (M00098)
  Triacylglycerol biosynthesis (M00089)
